L-lysine biosynthesis via DAP pathway in Trichoderma arundinaceum

Class: Amino-acid biosynthesis. Proteins placed by automatic annotation (unreviewed entries).

Sub-pathway: LL-2,6-diaminopimelate from (S)-tetrahydrodipicolinate (succinylase route)
Step 3 of 3: succinyl-diaminopimelate desuccinylase (EC 3.5.1.18). Genes: TARUN_1844 (A0A395NWD9)
  N-succinyl-(2S,6S)-2,6-diaminopimelate + H2O = (2S,6S)-2,6-diaminopimelate + succinate [RHEA:22608]
